Valine Biosynthesis (SMP0394695, PW404945)

Organism: Neisseria subflava NJ9703
Category: Metabolite Pathway / Metabolic
Propagated by homology from SMP0000832

Description
The pathway of valine biosynthesis starts with pyruvic acid interacting with a hydrogen ion through a acetolactate synthase / acetohydroxybutanoate synthase or a acetohydroxybutanoate synthase / acetolactate synthase resulting in the release of carbon dioxide and (S)-2-acetolactate. The latter compound then interacts with a hydrogen ion through an NADPH driven acetohydroxy acid isomeroreductase resulting in the release of a NADP and an (R) 2,3-dihydroxy-3-methylvalerate. The latter compound is then dehydrated by a dihydroxy acid dehydratase resulting in the release of water and isovaleric acid. Isovaleric acid interacts with an L-glutamic acid through a Valine Transaminase resulting in a oxoglutaric acid and an L-valine. L-valine is then transported into the periplasmic space through a L-valine efflux transporter.

Proteins
Methyltransferase; Ketol-acid reductoisomerase (NADP(+)); Phosphogluconate dehydratase; Pyruvate dehydrogenase

Genes in the diagram
NEISUBOT_05075, NEISUBOT_04748, ilvN, ilvE, ilvC, edd

Compounds and other labels in the diagram
(R)-2,3-Dihydroxy-isovalerate; (S)-2-Acetolactate; Isovaleric acid; L-Glutamic acid; L-Valine; NADP; NADPH; Oxoglutaric acid; Protein; Pyruvic acid

Reactions among these elements
1. 2 Pyruvic acid => (S)-2-Acetolactate + Carbon dioxide; catalyst: acetolactate synthase